Mycolic acid biosynthesis - Rhodococcus pyridinivorans SB3094
KEGG pathway rpy00074
Organism: Rhodococcus pyridinivorans SB3094 (Prokaryotes > Bacteria > Actinomycetota > Rhodococcus)
The steps and any description are KEGG's general ones. This genome's genes are matched to them by orthology.
Class: Metabolism > Lipid metabolism

[Meromycolic acid biosynthesis, initiation and elongation FAS II (KasA) (module M00885, complete in this genome)]
1) Acetyl-CoA => Malonyl-CoA. ATP + Acetyl-CoA + HCO3- <=> ADP + Orthophosphate + Malonyl-CoA (R00742, EC 6.4.1.2). Catalysed by acetyl-CoA/propionyl-CoA/long-chain acyl-CoA carboxylase, biotin carboxylase, biotin carboxyl carrier protein: Y013_07795; acetyl-CoA/propionyl-CoA carboxylase carboxyl transferase subunit: Y013_06235.
2) Malonyl-CoA + Acyl-carrier protein => Malonyl-[acyl-carrier protein]. Malonyl-CoA + Acyl-carrier protein <=> CoA + Malonyl-[acyl-carrier protein] (R01626, EC 2.3.1.39, 2.3.1.-). Catalysed by [acyl-carrier-protein] S-malonyltransferase: Y013_06220; fatty acid synthase, bacteria type: Y013_00225.
3) Long-chain acyl-CoA + Malonyl-[acyl-carrier protein] => Long-chain 3-oxoacyl-[acyl-carrier protein]. Long-chain acyl-CoA + Malonyl-[acyl-carrier protein] <=> Long-chain 3-oxoacyl-[acyl-carrier protein] + CoA + CO2 (R13257, EC 2.3.1.301). Catalysed by mycobacterial beta-ketoacyl-[acyl-carrier protein] synthase III: Y013_11460.
4) From the product of step 2: Long-chain acyl-[acyl-carrier protein] + Malonyl-[acyl-carrier protein] => Long-chain 3-oxoacyl-[acyl-carrier protein]. Long-chain acyl-[acyl-carrier protein] + Malonyl-[acyl-carrier protein] <=> Long-chain 3-oxoacyl-[acyl-carrier protein] + CO2 + Acyl-carrier protein (R13258, EC 2.3.1.293). Catalysed by meromycolic acid 3-oxoacyl-[acyl-carrier protein] synthase I: Y013_06230.
5) Long-chain 3-oxoacyl-[acyl-carrier protein] => Long-chain (3R)-3-hydroxyacyl-[acyl-carrier protein]. Long-chain (3R)-3-hydroxyacyl-[acyl-carrier protein] + NADP+ <=> Long-chain 3-oxoacyl-[acyl-carrier protein] + NADPH + H+ (R13259, EC 1.1.1.-). Catalysed by meromycolic acid 3-oxoacyl-[acyl-carrier protein] reductase: Y013_02750.
6) Long-chain (3R)-3-hydroxyacyl-[acyl-carrier protein] => Long-chain trans-2-enoyl-[acyl-carrier protein]. Long-chain (3R)-3-hydroxyacyl-[acyl-carrier protein] <=> Long-chain trans-2-enoyl-[acyl-carrier protein] + H2O (R13260, EC 4.2.1.-). Catalysed by meromycolic acid (3R)-3-hydroxyacyl-[acyl-carrier protein] dehydratase HadA: Y013_09115; meromycolic acid (3R)-3-hydroxyacyl-[acyl-carrier protein] dehydratase HadB: Y013_09110.
7) Long-chain trans-2-enoyl-[acyl-carrier protein] => Long-chain acyl-[acyl-carrier protein]. Long-chain acyl-[acyl-carrier protein] + NAD+ <=> Long-chain trans-2-enoyl-[acyl-carrier protein] + NADH + H+ (R13261, EC 1.3.1.118). Catalysed by meromycolic acid enoyl-[acyl-carrier protein] reductase: Y013_02755.
8) From the product of step 2: Very-long-chain acyl-[acyl-carrier protein] + Malonyl-[acyl-carrier protein] => Very-long-chain 3-oxoacyl-[acyl-carrier protein]. Very-long-chain acyl-[acyl-carrier protein] + Malonyl-[acyl-carrier protein] <=> Very-long-chain 3-oxoacyl-[acyl-carrier protein] + CO2 + Acyl-carrier protein (R13262, EC 2.3.1.293). Catalysed by meromycolic acid 3-oxoacyl-[acyl-carrier protein] synthase I: Y013_06230.
9) Very-long-chain 3-oxoacyl-[acyl-carrier protein] => Very-long-chain (3R)-3-hydroxyacyl-[acyl-carrier protein]. Very-long-chain (3R)-3-hydroxyacyl-[acyl-carrier protein] + NADP+ <=> Very-long-chain 3-oxoacyl-[acyl-carrier protein] + NADPH + H+ (R13263, EC 1.1.1.-). Catalysed by meromycolic acid 3-oxoacyl-[acyl-carrier protein] reductase: Y013_02750.
10) Very-long-chain (3R)-3-hydroxyacyl-[acyl-carrier protein] => Very-long-chain trans-2-enoyl-[acyl-carrier protein]. Very-long-chain (3R)-3-hydroxyacyl-[acyl-carrier protein] <=> Very-long-chain trans-2-enoyl-[acyl-carrier protein] + H2O (R13264, EC 4.2.1.-). Catalysed by meromycolic acid (3R)-3-hydroxyacyl-[acyl-carrier protein] dehydratase HadA: Y013_09115; meromycolic acid (3R)-3-hydroxyacyl-[acyl-carrier protein] dehydratase HadB: Y013_09110.
11) Very-long-chain trans-2-enoyl-[acyl-carrier protein] => Very-long-chain acyl-[acyl-carrier protein]. Very-long-chain acyl-[acyl-carrier protein] + NAD+ <=> Very-long-chain trans-2-enoyl-[acyl-carrier protein] + NADH + H+ (R13265, EC 1.3.1.118). Catalysed by meromycolic acid enoyl-[acyl-carrier protein] reductase: Y013_02755.
12) From the product of step 2: Ultra-long-chain mono-unsaturated acyl-[acyl-carrier protein] + Malonyl-[acyl-carrier protein] => Ultra-long-chain mono-unsaturated 3-oxo-fatty acyl-[acyl-carrier protein]. Ultra-long-chain mono-unsaturated acyl-[acyl-carrier protein] + Malonyl-[acyl-carrier protein] <=> Ultra-long-chain mono-unsaturated 3-oxo-fatty acyl-[acyl-carrier protein] + CO2 + Acyl-carrier protein (R13266, EC 2.3.1.293). Catalysed by meromycolic acid 3-oxoacyl-[acyl-carrier protein] synthase I: Y013_06230.
13) Ultra-long-chain mono-unsaturated 3-oxo-fatty acyl-[acyl-carrier protein] => Ultra-long-chain mono-unsaturated (3R)-3-hydroxyacyl-[acyl-carrier protein]. Ultra-long-chain mono-unsaturated (3R)-3-hydroxyacyl-[acyl-carrier protein] + NADP+ <=> Ultra-long-chain mono-unsaturated 3-oxo-fatty acyl-[acyl-carrier protein] + NADPH + H+ (R13267, EC 1.1.1.-). Catalysed by meromycolic acid 3-oxoacyl-[acyl-carrier protein] reductase: Y013_02750.
14) Ultra-long-chain mono-unsaturated (3R)-3-hydroxyacyl-[acyl-carrier protein] => Ultra-long-chain mono-unsaturated trans-2-enoyl-[acyl-carrier protein]. Ultra-long-chain mono-unsaturated (3R)-3-hydroxyacyl-[acyl-carrier protein] <=> Ultra-long-chain mono-unsaturated trans-2-enoyl-[acyl-carrier protein] + H2O (R13268, EC 4.2.1.-). Catalysed by meromycolic acid (3R)-3-hydroxyacyl-[acyl-carrier protein] dehydratase HadA: Y013_09115; meromycolic acid (3R)-3-hydroxyacyl-[acyl-carrier protein] dehydratase HadB: Y013_09110.
15) Ultra-long-chain mono-unsaturated trans-2-enoyl-[acyl-carrier protein] => Ultra-long-chain mono-unsaturated acyl-[acyl-carrier protein]. Ultra-long-chain mono-unsaturated acyl-[acyl-carrier protein] + NAD+ <=> Ultra-long-chain mono-unsaturated trans-2-enoyl-[acyl-carrier protein] + NADH + H+ (R13269, EC 1.3.1.118). Catalysed by meromycolic acid enoyl-[acyl-carrier protein] reductase: Y013_02755.

[Mycolic acid biosynthesis, meromycolic acid + alpha-carboxyacyl-CoA + trehalose => TMM => TDM/mAGP/GMM (module M00887, complete in this genome)]
1) Very-long-chain acyl-CoA => Very-long-chain alpha-carboxyacyl-CoA. ATP + Very-long-chain acyl-CoA + HCO3- <=> ADP + Orthophosphate + Very-long-chain alpha-carboxyacyl-CoA (R13256, EC 6.4.1.-). Catalysed by acetyl-CoA/propionyl-CoA/long-chain acyl-CoA carboxylase, biotin carboxylase, biotin carboxyl carrier protein: Y013_07795; long-chain acyl-CoA carboxylase carboxyl transferase subunit: Y013_17465; propionyl-CoA/long-chain acyl-CoA carboxylase carboxyl transferase subunit: Y013_07760; acyl-CoA carboxylase epsilon subunit: Y013_07765.
2) New starting compound: Meromycolic acid => Meromycoloyl-[acp Pks13]. ATP + Meromycolic acid + Acyl-carrier protein <=> AMP + Diphosphate + Meromycoloyl-[acp Pks13] (R13274, EC 6.2.1.-). Catalysed by fatty acyl-AMP ligase FadD32: Y013_17455.
3) Meromycoloyl-[acp Pks13] + Very-long-chain alpha-carboxyacyl-CoA + alpha,alpha-Trehalose => Trehalose mycolic-beta-ketoester. Meromycoloyl-[acp] + Very-long-chain alpha-carboxyacyl-CoA + alpha,alpha-Trehalose <=> Trehalose mycolic-beta-ketoester + CoA + CO2 + Acyl-carrier protein (R13275). Catalysed by polyketide synthase 13: Y013_17460.
4) Trehalose mycolic-beta-ketoester => Trehalose monomycolate. Trehalose monomycolate + NADP+ <=> Trehalose mycolic-beta-ketoester + NADPH + H+ (R13276). Catalysed by mycolic acid reductase: Y013_00310.
5) Trehalose monomycolate => Trehalose dimycolate. 2 Trehalose monomycolate <=> alpha,alpha-Trehalose + Trehalose dimycolate (R13277, EC 2.3.1.122). Catalysed by diacylglycerol O-acyltransferase / trehalose O-mycolyltransferase / mycolyltransferase Ag85: Y013_17435, Y013_20230.
6) From the product of step 4: Trehalose monomycolate => mAGP. Trehalose monomycolate + AGP <=> alpha,alpha-Trehalose + mAGP (R13278, EC 2.3.1.-). Catalysed by diacylglycerol O-acyltransferase / trehalose O-mycolyltransferase / mycolyltransferase Ag85: Y013_17435, Y013_20230.
7) From the product of step 4: Trehalose monomycolate + D-Glucose => Glucose monomycolate. Trehalose monomycolate + D-Glucose <=> alpha,alpha-Trehalose + Glucose monomycolate (R13280, EC 2.3.1.-). Catalysed by diacylglycerol O-acyltransferase / trehalose O-mycolyltransferase / mycolyltransferase Ag85: Y013_17435, Y013_20230.

[Meromycolic acid biosynthesis, initiation and elongation FAS II (KasA and KasB) (module M00886, partly present)]
1) Acetyl-CoA => Malonyl-CoA. Reaction R00742 (Y013_07795, Y013_06235), as in step 1 of module M00885.
2) Malonyl-CoA + Acyl-carrier protein => Malonyl-[acyl-carrier protein]. Reaction R01626 (Y013_06220, Y013_00225), as in step 2 of module M00885.
3) Long-chain acyl-CoA + Malonyl-[acyl-carrier protein] => Long-chain 3-oxoacyl-[acyl-carrier protein]. Reaction R13257 (Y013_11460), as in step 3 of module M00885.
4) From the product of step 2: Long-chain acyl-[acyl-carrier protein] + Malonyl-[acyl-carrier protein] => Long-chain 3-oxoacyl-[acyl-carrier protein]. Reaction R13258 (Y013_06230), as in step 4 of module M00885.
5) Long-chain 3-oxoacyl-[acyl-carrier protein] => Long-chain (3R)-3-hydroxyacyl-[acyl-carrier protein]. Reaction R13259 (Y013_02750), as in step 5 of module M00885.
6) Long-chain (3R)-3-hydroxyacyl-[acyl-carrier protein] => Long-chain trans-2-enoyl-[acyl-carrier protein]. Reaction R13260 (Y013_09115, Y013_09110), as in step 6 of module M00885.
7) Long-chain trans-2-enoyl-[acyl-carrier protein] => Long-chain acyl-[acyl-carrier protein]. Reaction R13261 (Y013_02755), as in step 7 of module M00885.
8) From the product of step 2: Very-long-chain acyl-[acyl-carrier protein] + Malonyl-[acyl-carrier protein] => Very-long-chain 3-oxoacyl-[acyl-carrier protein]. Reaction R13262 (Y013_06230), as in step 8 of module M00885.
9) Very-long-chain 3-oxoacyl-[acyl-carrier protein] => Very-long-chain (3R)-3-hydroxyacyl-[acyl-carrier protein]. Reaction R13263 (Y013_02750), as in step 9 of module M00885.
10) Very-long-chain (3R)-3-hydroxyacyl-[acyl-carrier protein] => Very-long-chain trans-2-enoyl-[acyl-carrier protein]. Reaction R13264 (Y013_09115, Y013_09110), as in step 10 of module M00885.
11) Very-long-chain trans-2-enoyl-[acyl-carrier protein] => Very-long-chain acyl-[acyl-carrier protein]. Reaction R13265 (Y013_02755), as in step 11 of module M00885.
12) From the product of step 2: Ultra-long-chain mono-unsaturated acyl-[acyl-carrier protein] + Malonyl-[acyl-carrier protein] => Ultra-long-chain mono-unsaturated 3-oxo-fatty acyl-[acyl-carrier protein]. Reaction R13266 (Y013_06230), as in step 12 of module M00885.
13) Ultra-long-chain mono-unsaturated 3-oxo-fatty acyl-[acyl-carrier protein] => Ultra-long-chain mono-unsaturated (3R)-3-hydroxyacyl-[acyl-carrier protein]. Reaction R13267 (Y013_02750), as in step 13 of module M00885.
14) Ultra-long-chain mono-unsaturated (3R)-3-hydroxyacyl-[acyl-carrier protein] => Ultra-long-chain mono-unsaturated trans-2-enoyl-[acyl-carrier protein]. Reaction R13268 (Y013_09115, Y013_09110), as in step 14 of module M00885.
15) Ultra-long-chain mono-unsaturated trans-2-enoyl-[acyl-carrier protein] => Ultra-long-chain mono-unsaturated acyl-[acyl-carrier protein]. Reaction R13269 (Y013_02755), as in step 15 of module M00885.
16) From the product of step 2: Ultra-long-chain di-unsaturated acyl-[acyl-carrier protein] + Malonyl-[acyl-carrier protein] => Ultra-long-chain di-unsaturated 3-oxo-fatty acyl-[acyl-carrier protein]. Reaction R13270. No gene is listed for this step.
17) Ultra-long-chain di-unsaturated 3-oxo-fatty acyl-[acyl-carrier protein] => Ultra-long-chain di-unsaturated (3R)-3-hydroxyacyl-[acyl-carrier protein]. Ultra-long-chain di-unsaturated (3R)-3-hydroxyacyl-[acyl-carrier protein] + NADP+ <=> Ultra-long-chain di-unsaturated 3-oxo-fatty acyl-[acyl-carrier protein] + NADPH + H+ (R13271, EC 1.1.1.-). Catalysed by meromycolic acid 3-oxoacyl-[acyl-carrier protein] reductase: Y013_02750.
18) Ultra-long-chain di-unsaturated (3R)-3-hydroxyacyl-[acyl-carrier protein] => Ultra-long-chain di-unsaturated trans-2-enoyl-[acyl-carrier protein]. Ultra-long-chain di-unsaturated (3R)-3-hydroxyacyl-[acyl-carrier protein] <=> Ultra-long-chain di-unsaturated trans-2-enoyl-[acyl-carrier protein] + H2O (R13272, EC 4.2.1.-). Catalysed by meromycolic acid (3R)-3-hydroxyacyl-[acyl-carrier protein] dehydratase HadB: Y013_09110.
19) Ultra-long-chain di-unsaturated trans-2-enoyl-[acyl-carrier protein] => Ultra-long-chain di-unsaturated acyl-[acyl-carrier protein]. Ultra-long-chain di-unsaturated acyl-[acyl-carrier protein] + NAD+ <=> Ultra-long-chain di-unsaturated trans-2-enoyl-[acyl-carrier protein] + NADH + H+ (R13273, EC 1.3.1.118). Catalysed by meromycolic acid enoyl-[acyl-carrier protein] reductase: Y013_02755.

[Further reactions]
  Apo-[acyl-carrier protein] => Acyl-carrier protein. CoA + Apo-[acyl-carrier protein] <=> Adenosine 3',5'-bisphosphate + Acyl-carrier protein (R01625, EC 2.7.8.7). Catalysed by holo-[acyl-carrier protein] synthase: Y013_00230, Y013_13450; enterobactin synthetase component D / holo-[acyl-carrier protein] synthase: Y013_01310.

[Other genes on the map]
  Y013_06225: acyl carrier protein [K02078]
  Y013_20050: fatty acid desaturase [K03921; EC 1.14.19.2, 1.14.19.11, 1.14.19.26]

[Modules complete in this genome]
  Mycolic acid biosynthesis, meromycolic acid + alpha-carboxyacyl-CoA + trehalose => TMM => TDM/mAGP/GMM (M00887)
  Meromycolic acid biosynthesis, initiation and elongation FAS II (KasA) (M00885)
